1,4-dihydroxy-2-naphthoate biosynthesis in Lentilactobacillus parabuchneri

Class: Quinol/quinone metabolism. Proteins placed by automatic annotation (unreviewed entries).

Sub-pathway: 1,4-dihydroxy-2-naphthoate from chorismate
Step 5 of 7: o-succinylbenzoate--CoA ligase (EC 6.2.1.26). Genes: menE (FAM23169_00608, A0A1X1FGF7)
  2-succinylbenzoate + ATP + CoA = 2-succinylbenzoyl-CoA + AMP + diphosphate [RHEA:17009]
Step 6 of 7: 1,4-dihydroxy-2-naphthoyl-CoA synthase (EC 4.1.3.36). Genes: menB (FAM23169_00609, A0A1X1FGD4)
  2-succinylbenzoyl-CoA + H(+) = 1,4-dihydroxy-2-naphthoyl-CoA + H2O [RHEA:26562]
